Hexose metabolism in Carlito syrichta

Class: Carbohydrate metabolism. Proteins placed by automatic annotation (unreviewed entries).

Member: hexokinase (EC 2.7.1.1); glucokinase (EC 2.7.1.2). Genes: HK1 (A0A1U7URB3)
  D-glucose + ATP = D-glucose 6-phosphate + ADP + H(+) [RHEA:17825]
  a D-hexose + ATP = a D-hexose 6-phosphate + ADP + H(+) [RHEA:22740]
Member: hexokinase (EC 2.7.1.1); glucokinase (EC 2.7.1.2). Genes: HK2 (A0A1U7TZ00), HK3 (A0A1U7U4W7), HK1 (A0A3Q0DDF8), HKDC1 (A0A3Q0DDF9)
  D-glucose + ATP = D-glucose 6-phosphate + ADP + H(+) [RHEA:17825]
  a D-hexose + ATP = a D-hexose 6-phosphate + ADP + H(+) [RHEA:22740]
  D-fructose + ATP = D-fructose 6-phosphate + ADP + H(+) [RHEA:16125]
Member: hexokinase (EC 2.7.1.1); glucokinase (EC 2.7.1.2). Genes: GCK (A0A1U7TG99)
  D-glucose + ATP = D-glucose 6-phosphate + ADP + H(+) [RHEA:17825]
  a D-hexose + ATP = a D-hexose 6-phosphate + ADP + H(+) [RHEA:22740]
  D-fructose + ATP = D-fructose 6-phosphate + ADP + H(+) [RHEA:16125]
  D-mannose + ATP = D-mannose 6-phosphate + ADP + H(+) [RHEA:11028]
